Ssr3
Organism: Rattus norvegicus (translated from human by orthology)
Evidence: text mining, prediction, high-throughput screens or automatic expansion of pathway diagrams; not curated as such by hand
Identifier: F1M7T6

Text-mined or predicted regulation:
- Esr1 regulates transcription of Ssr3 [HTRIdb, PAZAR, DoRothEA confidence D; PMID 18414489]
- Transcription factors without a cited paper, each regulates transcription of Ssr3: A0A8I5ZMQ8, E2f4, Egr1, Ets1, Fos, Foxa1, Gata2, Hnf4a, Mitf, Tfap2c [PAZAR, DoRothEA confidence D]; A6HTZ6, Usf2 [ENCODE-proximal]; Pax6, Tead2 [ReMap, DoRothEA confidence D]